Phosphatidylcholine biosynthesis in Trichinella nelsoni

Class: Phospholipid metabolism. Proteins placed by automatic annotation (unreviewed entries).

Other members. Genes: F08C6.2 (T07_9061, A0A0V0RZ36)
